# Integrated stress response (ISR) signaling pathway - Antrostomus carolinensis (chuck-will's-widow)
KEGG pathway acar04156
Organism: Antrostomus carolinensis (chuck-will's-widow) (Eukaryotes > Animals > Birds > other Neoaves)
Derived from the reference map by orthology, which does not show that the pathway is active here.
Only part of this genome's gene assignments is listed here.
Class: Cellular Processes > Cell growth and death

[Genes]
  EIF2S1 (104522598): translation initiation factor 2 subunit 1 [K03237]
  EIF2S2 (104520415): translation initiation factor 2 subunit 2 [K03238]
  EIF2B1 (104527689): translation initiation factor eIF-2B subunit alpha [K03239]
  EIF2B5 (104522390): translation initiation factor eIF-2B subunit epsilon [K03240]
  EIF2B3 (104527637): translation initiation factor eIF-2B subunit gamma [K03241]
  104528693: translation initiation factor 2 subunit 3 [K03242]
  EIF2B4 (104527400): translation initiation factor eIF-2B subunit delta [K03680]
  EIF2B2 (104527355): translation initiation factor eIF-2B subunit beta [K03754]
  HSPA9 (104519317): stress-70 protein, mitochondrial [K04043]
  HSPD1 (104518608): 60 kDa heat shock protein, mitochondrial [K04077; EC 5.6.1.7]
  104518772: heat shock protein HSP 90-alpha [K04079]
  104523033: LOW QUALITY PROTEIN: heat shock cognate protein HSP 90-beta [K04079]
  ATF4 (104527699): cyclic AMP-dependent transcription factor ATF-4 [K04374]
  PPP1CB (104526024): serine/threonine-protein phosphatase PP1-beta catalytic subunit [K06269; EC 3.1.3.16]
  PPP1CC (104529757): serine/threonine-protein phosphatase PP1-gamma catalytic subunit [K06269; EC 3.1.3.16]
  MTOR (104522310): serine/threonine-protein kinase mTOR [K07203; EC 2.7.11.1]
  RPTOR (104521352): regulatory associated protein of mTOR [K07204]
  CHAC2 (104517550): glutathione-specific gamma-glutamylcyclotransferase [K07232; EC 4.3.2.7]
  CHAC1 (104523327): glutathione-specific gamma-glutamylcyclotransferase [K07232; EC 4.3.2.7]
  MLST8 (104526560): target of rapamycin complex subunit LST8 [K08266]
  DDIT4 (104532376): DNA-damage-inducible transcript 4 [K08270]
  104525553: GABA(A) receptor-associated protein [K08341]
  GABARAPL2 (104528813): GABA(A) receptor-associated protein [K08341]
  LONP1 (104521864): ATP-dependent Lon protease [K08675; EC 3.4.21.53]
  EIF2AK3 (104517535): eukaryotic translation initiation factor 2-alpha kinase 3 [K08860; EC 2.7.11.1]
  HSPA5 (104518360): endoplasmic reticulum chaperone BiP [K09490; EC 5.6.1.10]
  PMAIP1 (104521081): phorbol-12-myristate-13-acetate-induced protein 1 [K10131]
  TELO2 (104524491): LOW QUALITY PROTEIN: telomere length regulation protein TEL2 homolog [K11137]
  EIF2AK1 (104518138): eukaryotic translation initiation factor 2-alpha kinase 1 [K16194; EC 2.7.11.1]
  EIF2AK2 (104520360): eukaryotic translation initiation factor 2-alpha kinase 2 [K16195; EC 2.7.11.1]
  EIF2AK4 (104527224): eukaryotic translation initiation factor 2-alpha kinase 4 [K16196; EC 2.7.11.1]
  104523483: growth factor receptor-bound protein 10 [K20064]
  104521212: DEP domain-containing mTOR-interacting protein [K20402]
  DEPTOR (104529655): DEP domain-containing mTOR-interacting protein [K20402]
  TTI1 (104522406): TELO2-interacting protein 1 homolog [K20403]
  CHCHD2 (104522470): coiled-coil-helix-coiled-coil-helix domain-containing protein 2 [K22758]
  OMA1 (104520811): metalloendopeptidase OMA1, mitochondrial [K23010; EC 3.4.24.-]
